A KEGG organism pathway
Organism: Alkaliphilus metalliredigens (Prokaryotes > Bacteria > Clostridia > Alkaliphilus)
The steps and any description are KEGG's general ones. This genome's genes are matched to them by orthology.

Reactions:
UDP-N-acetyl-alpha-D-glucosamine => UDP-N-acetyl-3-(1-carboxyvinyl)-D-glucosamine. Phosphoenolpyruvate + UDP-N-acetyl-alpha-D-glucosamine <=> UDP-N-acetyl-3-(1-carboxyvinyl)-D-glucosamine + Orthophosphate (R00660, EC 2.5.1.7). Catalysed by UDP-N-acetylglucosamine 1-carboxyvinyltransferase: Amet_0358, Amet_2878, Amet_4753.
UDP-N-acetyl-3-(1-carboxyvinyl)-D-glucosamine => UDP-N-acetylmuramate. UDP-N-acetylmuramate + NAD+ <=> UDP-N-acetyl-3-(1-carboxyvinyl)-D-glucosamine + NADH + H+ (R03191, EC 1.3.1.98). Catalysed by UDP-N-acetylmuramate dehydrogenase: Amet_4093.
UDP-N-acetylmuramate => UDP-N-acetylmuramoyl-L-alanine. ATP + UDP-N-acetylmuramate + L-Alanine <=> ADP + Orthophosphate + UDP-N-acetylmuramoyl-L-alanine (R03193, EC 6.3.2.8). Catalysed by UDP-N-acetylmuramate--alanine ligase: Amet_0153.
UDP-N-acetylmuramoyl-L-alanine => UDP-N-acetylmuramoyl-L-alanyl-D-glutamate. ATP + UDP-N-acetylmuramoyl-L-alanine + D-Glutamate <=> ADP + Orthophosphate + UDP-N-acetylmuramoyl-L-alanyl-D-glutamate (R02783, EC 6.3.2.9). Catalysed by UDP-N-acetylmuramoylalanine--D-glutamate ligase: Amet_2881.
UDP-N-acetylmuramoyl-L-alanyl-gamma-D-glutamyl-L-lysine + D-Alanyl-D-alanine => UDPMurNAc(oyl-L-Ala-D-gamma-Glu-L-Lys-D-Ala-D-Ala). ATP + UDP-N-acetylmuramoyl-L-alanyl-gamma-D-glutamyl-L-lysine + D-Alanyl-D-alanine <=> ADP + Orthophosphate + UDPMurNAc(oyl-L-Ala-D-gamma-Glu-L-Lys-D-Ala-D-Ala) (R04573, EC 6.3.2.10). Catalysed by UDP-N-acetylmuramoyl-tripeptide--D-alanyl-D-alanine ligase: Amet_2883, Amet_3426, Amet_3709.
UDPMurNAc(oyl-L-Ala-D-gamma-Glu-L-Lys-D-Ala-D-Ala) + di-trans,poly-cis-Undecaprenyl phosphate => MurAc(oyl-L-Ala-D-gamma-Glu-L-Lys-D-Ala-D-Ala)-diphospho-undecaprenol. UDPMurNAc(oyl-L-Ala-D-gamma-Glu-L-Lys-D-Ala-D-Ala) + di-trans,poly-cis-Undecaprenyl phosphate <=> UMP + MurAc(oyl-L-Ala-D-gamma-Glu-L-Lys-D-Ala-D-Ala)-diphospho-undecaprenol (R05629, EC 2.7.8.13). Catalysed by phospho-N-acetylmuramoyl-pentapeptide-transferase: Amet_2882.
MurAc(oyl-L-Ala-D-gamma-Glu-L-Lys-D-Ala-D-Ala)-diphospho-undecaprenol => Undecaprenyl-diphospho-N-acetylmuramoyl-(N-acetylglucosamine)-L-alanyl-gamma-D-glutamyl-L-lysyl-D-alanyl-D-alanine. MurAc(oyl-L-Ala-D-gamma-Glu-L-Lys-D-Ala-D-Ala)-diphospho-undecaprenol + UDP-N-acetyl-alpha-D-glucosamine <=> Undecaprenyl-diphospho-N-acetylmuramoyl-(N-acetylglucosamine)-L-alanyl-gamma-D-glutamyl-L-lysyl-D-alanyl-D-alanine + UDP (R05662, EC 2.4.1.227). Catalysed by UDP-N-acetylglucosamine--N-acetylmuramyl-(pentapeptide) pyrophosphoryl-undecaprenol N-acetylglucosamine transferase: Amet_2879.
UDP-N-acetylmuramoyl-L-alanyl-D-glutamate => UDP-N-acetylmuramoyl-L-alanyl-gamma-D-glutamyl-meso-2,6-diaminopimelate. ATP + UDP-N-acetylmuramoyl-L-alanyl-D-glutamate + meso-2,6-Diaminoheptanedioate <=> ADP + Orthophosphate + UDP-N-acetylmuramoyl-L-alanyl-gamma-D-glutamyl-meso-2,6-diaminopimelate (R02788, EC 6.3.2.13). Catalysed by UDP-N-acetylmuramoyl-L-alanyl-D-glutamate--2,6-diaminopimelate ligase: Amet_1618, Amet_2884.
UDP-N-acetylmuramoyl-L-alanyl-gamma-D-glutamyl-meso-2,6-diaminopimelate + D-Alanyl-D-alanine => UDP-N-acetylmuramoyl-L-alanyl-D-glutamyl-6-carboxy-L-lysyl-D-alanyl-D-alanine. ATP + UDP-N-acetylmuramoyl-L-alanyl-gamma-D-glutamyl-meso-2,6-diaminopimelate + D-Alanyl-D-alanine <=> ADP + Orthophosphate + UDP-N-acetylmuramoyl-L-alanyl-D-glutamyl-6-carboxy-L-lysyl-D-alanyl-D-alanine (R04617, EC 6.3.2.10). Catalysed by UDP-N-acetylmuramoyl-tripeptide--D-alanyl-D-alanine ligase: Amet_2883, Amet_3426, Amet_3709.
UDP-N-acetylmuramoyl-L-alanyl-D-glutamyl-6-carboxy-L-lysyl-D-alanyl-D-alanine + di-trans,poly-cis-Undecaprenyl phosphate => Undecaprenyl-diphospho-N-acetylmuramoyl-L-alanyl-D-glutamyl-meso-2,6-diaminopimeloyl-D-alanyl-D-alanine. UDP-N-acetylmuramoyl-L-alanyl-D-glutamyl-6-carboxy-L-lysyl-D-alanyl-D-alanine + di-trans,poly-cis-Undecaprenyl phosphate <=> UMP + Undecaprenyl-diphospho-N-acetylmuramoyl-L-alanyl-D-glutamyl-meso-2,6-diaminopimeloyl-D-alanyl-D-alanine (R05630, EC 2.7.8.13). Catalysed by phospho-N-acetylmuramoyl-pentapeptide-transferase: Amet_2882.
Undecaprenyl-diphospho-N-acetylmuramoyl-L-alanyl-D-glutamyl-meso-2,6-diaminopimeloyl-D-alanyl-D-alanine => Undecaprenyl-diphospho-N-acetylmuramoyl-(N-acetylglucosamine)-L-alanyl-D-glutamyl-meso-2,6-diaminopimeloyl-D-alanyl-D-alanine. Undecaprenyl-diphospho-N-acetylmuramoyl-L-alanyl-D-glutamyl-meso-2,6-diaminopimeloyl-D-alanyl-D-alanine + UDP-N-acetyl-alpha-D-glucosamine <=> Undecaprenyl-diphospho-N-acetylmuramoyl-(N-acetylglucosamine)-L-alanyl-D-glutamyl-meso-2,6-diaminopimeloyl-D-alanyl-D-alanine + UDP (R05032, EC 2.4.1.227). Catalysed by UDP-N-acetylglucosamine--N-acetylmuramyl-(pentapeptide) pyrophosphoryl-undecaprenol N-acetylglucosamine transferase: Amet_2879.
UDP-N-acetyl-3-(1-carboxyvinyl)-D-glucosamine => UDP-N-acetylmuramate. UDP-N-acetylmuramate + NADP+ <=> UDP-N-acetyl-3-(1-carboxyvinyl)-D-glucosamine + NADPH + H+ (R03192, EC 1.3.1.98). Catalysed by UDP-N-acetylmuramate dehydrogenase: Amet_4093.
D-Alanine <=> D-Alanyl-D-alanine. ATP + 2 D-Alanine <=> ADP + Orthophosphate + D-Alanyl-D-alanine (R01150, EC 6.3.2.4). Catalysed by D-alanine-D-alanine ligase: Amet_2954, Amet_3710, Amet_3744, Amet_4591.
trans,trans-Farnesyl diphosphate => di-trans,poly-cis-Undecaprenyl diphosphate. trans,trans-Farnesyl diphosphate + 8 Isopentenyl diphosphate <=> di-trans,poly-cis-Undecaprenyl diphosphate + 8 Diphosphate (R06447, EC 2.5.1.31). Catalysed by undecaprenyl diphosphate synthase: Amet_1237, Amet_2684.
di-trans,poly-cis-Undecaprenyl diphosphate => di-trans,poly-cis-Undecaprenyl phosphate. di-trans,poly-cis-Undecaprenyl diphosphate + H2O <=> di-trans,poly-cis-Undecaprenyl phosphate + Orthophosphate (R05627, EC 3.6.1.27). Catalysed by undecaprenyl-diphosphatase: Amet_4339.

Other genes on the map:
Amet_2223: penicillin-binding protein, 1A family [K05366; EC 2.4.99.28, 3.4.16.4]
Amet_0334: cell cycle protein [K03588; EC 2.4.99.28]
Amet_2880: stage V sporulation protein E [K03588; EC 2.4.99.28]
Amet_1365: cell cycle protein [K05837; EC 2.4.99.28]
Amet_2293: penicillin-binding protein, transpeptidase [K05515; EC 3.4.16.4]
Amet_2473: Peptidoglycan glycosyltransferase [K05515; EC 3.4.16.4]
Amet_2885: Peptidoglycan glycosyltransferase [K08384]
Amet_0335: Peptidoglycan glycosyltransferase [K05364]
Amet_2319: Serine-type D-Ala-D-Ala carboxypeptidase [K07258; EC 3.4.16.4]
Amet_2528: Serine-type D-Ala-D-Ala carboxypeptidase [K07258; EC 3.4.16.4]
Amet_2643: Serine-type D-Ala-D-Ala carboxypeptidase [K07258; EC 3.4.16.4]
Amet_3427: Serine-type D-Ala-D-Ala carboxypeptidase [K07258; EC 3.4.16.4]
Amet_3325: peptidase M15B and M15C, D,D-carboxypeptidase VanY/endolysin [K07260; EC 3.4.17.14]

The pathway described above: Peptidoglycan biosynthesis - Alkaliphilus metalliredigens
KEGG pathway amt00550
Class: Metabolism > Glycan biosynthesis and metabolism
